# RNA processing > ribonuclease activities > RNA-dependent RNase P complex > component RPP21

Organism: Secale cereale
Source: MapMan bin assignment (PLAZA 5.0)

Genes assigned to this bin (3):
- GWHGASIY022759
- GWHGASIY005484
- GWHGASIY022760

Identifier: 16.6.3.7
Parent bin: RNA processing > ribonuclease activities > RNA-dependent RNase P complex
